A KEGG organism pathway
Organism: Paraburkholderia atlantica CCGE1002 (Prokaryotes > Bacteria > Betaproteobacteria > Paraburkholderia)
Projected from a reference pathway through KEGG orthologs, so not all of it need apply to this organism.

## Reaction sequence 1
1. L-Arginine => N2-Succinyl-L-arginine. Succinyl-CoA + L-Arginine <=> CoA + N2-Succinyl-L-arginine (R00832, EC 2.3.1.109). Catalysed by arginine N-succinyltransferase: BC1002_1124, BC1002_1125.
2. N2-Succinyl-L-arginine => N2-Succinyl-L-ornithine. N2-Succinyl-L-arginine + 2 H2O <=> N2-Succinyl-L-ornithine + CO2 + 2 Ammonia (R04189, EC 3.5.3.23). Catalysed by succinylarginine dihydrolase: BC1002_1127.
3. N2-Succinyl-L-ornithine => N-Succinyl-L-glutamate 5-semialdehyde. N2-Succinyl-L-ornithine + 2-Oxoglutarate <=> N-Succinyl-L-glutamate 5-semialdehyde + L-Glutamate (R04217, EC 2.6.1.81). Catalysed by succinylornithine aminotransferase: BC1002_1123.
4. N-Succinyl-L-glutamate 5-semialdehyde => N-Succinyl-L-glutamate. N-Succinyl-L-glutamate 5-semialdehyde + NAD+ + H2O <=> N-Succinyl-L-glutamate + NADH + H+ (R05049, EC 1.2.1.71). Catalysed by succinylglutamic semialdehyde dehydrogenase: BC1002_1126.
5. N-Succinyl-L-glutamate => L-Glutamate. N-Succinyl-L-glutamate + H2O <=> L-Glutamate + Succinate (R00411, EC 3.5.1.96). Catalysed by succinylglutamate desuccinylase: BC1002_1128.

## Reaction sequence 2
1. L-Glutamate => L-Glutamyl 5-phosphate. ATP + L-Glutamate <=> ADP + L-Glutamyl 5-phosphate (R00239, EC 2.7.2.11). Catalysed by glutamate 5-kinase: BC1002_2702.
2. L-Glutamyl 5-phosphate => L-Glutamate 5-semialdehyde. L-Glutamate 5-semialdehyde + Orthophosphate + NADP+ <=> L-Glutamyl 5-phosphate + NADPH + H+ (R03313, EC 1.2.1.41). Catalysed by glutamate-5-semialdehyde dehydrogenase: BC1002_2639.
3. L-Glutamate 5-semialdehyde <=> (S)-1-Pyrroline-5-carboxylate. L-Glutamate 5-semialdehyde <=> (S)-1-Pyrroline-5-carboxylate + H2O (R03314). Non-enzymatic.
4. (S)-1-Pyrroline-5-carboxylate <=> L-Proline. L-Proline + NADP+ <=> (S)-1-Pyrroline-5-carboxylate + NADPH + H+ (R01251, EC 1.5.1.2). Catalysed by pyrroline-5-carboxylate reductase: BC1002_0485.

## Reaction sequence 3
1. L-Proline => (S)-1-Pyrroline-5-carboxylate. L-Proline + Quinone <=> (S)-1-Pyrroline-5-carboxylate + Hydroquinone (R01253, EC 1.5.5.2). Catalysed by RHH-type transcriptional regulator, proline utilization regulon repressor / proline dehydrogenase / delta 1-pyrroline-5-carboxylate dehydrogenase: BC1002_3092.
2. (S)-1-Pyrroline-5-carboxylate <=> L-Glutamate 5-semialdehyde. L-Glutamate 5-semialdehyde <=> (S)-1-Pyrroline-5-carboxylate + H2O (R03314). Non-enzymatic.
3. L-Glutamate 5-semialdehyde => L-Glutamate. L-Glutamate 5-semialdehyde + NADP+ + H2O <=> L-Glutamate + NADPH + H+ (R13148, EC 1.2.1.88). Catalysed by RHH-type transcriptional regulator, proline utilization regulon repressor / proline dehydrogenase / delta 1-pyrroline-5-carboxylate dehydrogenase: BC1002_3092.

## Reaction sequence 4 (genes listed for only part of it)
1. L-Arginine => Agmatine. L-Arginine <=> Agmatine + CO2 (R00566, EC 4.1.1.19). Catalysed by arginine decarboxylase: BC1002_0737.
2. Agmatine => Putrescine. Reaction R01157. No gene is listed for this step.
3. New starting compound: S-Adenosyl-L-methionine => S-Adenosylmethioninamine. Reaction R00178. No gene is listed for this step.
4. S-Adenosylmethioninamine + Putrescine => Spermidine. S-Adenosylmethioninamine + Putrescine <=> 5'-Methylthioadenosine + Spermidine (R01920, EC 2.5.1.16). Catalysed by spermidine synthase: BC1002_3411.

## Further reactions
* N4-Acetylaminobutanal => 4-Acetamidobutanoate. N4-Acetylaminobutanal + NAD+ + H2O <=> 4-Acetamidobutanoate + NADH + H+ (R05050, EC 1.2.1.3). Catalysed by aldehyde dehydrogenase (NAD+): BC1002_0792, BC1002_1150, BC1002_4543, BC1002_6197, BC1002_3382.
* gamma-L-Glutamylputrescine => gamma-Glutamyl-gamma-aminobutyraldehyde. gamma-L-Glutamylputrescine + H2O + Oxygen <=> gamma-Glutamyl-gamma-aminobutyraldehyde + Ammonia + Hydrogen peroxide (R07415, EC 1.4.3.-). Catalysed by gamma-glutamylputrescine oxidase: BC1002_4375, BC1002_6758.
* (S)-1-Pyrroline-5-carboxylate <=> L-Proline. L-Proline + NAD+ <=> (S)-1-Pyrroline-5-carboxylate + NADH + H+ (R01248, EC 1.5.1.2). Catalysed by pyrroline-5-carboxylate reductase: BC1002_0485.
* 4-Guanidinobutanamide => 4-Guanidinobutanoate. 4-Guanidinobutanamide + H2O <=> 4-Guanidinobutanoate + Ammonia (R03180, EC 3.5.1.4). Catalysed by amidase: BC1002_0103, BC1002_1149, BC1002_4124, BC1002_5127, BC1002_5357.
* Octopine => L-Arginine. Octopine + H2O + Acceptor <=> L-Arginine + Pyruvate + Reduced acceptor (R12707). Catalysed by octopine oxidase subunit A: BC1002_5779; octopine oxidase subunit B: BC1002_5781.
* L-Arginine => 5-Guanidino-2-oxopentanoate. L-Arginine + Pyruvate <=> 5-Guanidino-2-oxopentanoate + L-Alanine (R08197, EC 2.6.1.84). Catalysed by arginine:pyruvate transaminase: BC1002_4015, BC1002_6946.
* 4-Aminobutyraldehyde => 4-Aminobutanoate. 4-Aminobutyraldehyde + NADP+ + H2O <=> 4-Aminobutanoate + NADPH + H+ (R01986, EC 1.2.1.3). Catalysed by aldehyde dehydrogenase (NAD+): BC1002_0792, BC1002_1150, BC1002_4543, BC1002_6197, BC1002_3382.
* 4-Aminobutyraldehyde => 4-Aminobutanoate. 4-Aminobutyraldehyde + NAD+ + H2O <=> 4-Aminobutanoate + NADH + H+ (R02549, EC 1.2.1.3). Catalysed by aldehyde dehydrogenase (NAD+): BC1002_0792, BC1002_1150, BC1002_4543, BC1002_6197, BC1002_3382.
* Putrescine => 4-Aminobutyraldehyde. Putrescine + Pyruvate <=> 4-Aminobutyraldehyde + L-Alanine (R08714, EC 2.6.1.113). Catalysed by putrescine---pyruvate transaminase: BC1002_4318.
* Creatinine => N-Methylhydantoin. Creatinine + H2O <=> N-Methylhydantoin + Ammonia (R02922, EC 3.5.4.21). Catalysed by cytosine/creatinine deaminase: BC1002_1908.
* L-Glutamate 5-semialdehyde => L-Glutamate. L-Glutamate 5-semialdehyde + NAD+ + H2O <=> L-Glutamate + NADH + H+ (R00245, EC 1.2.1.88). Catalysed by RHH-type transcriptional regulator, proline utilization regulon repressor / proline dehydrogenase / delta 1-pyrroline-5-carboxylate dehydrogenase: BC1002_3092.
* (S)-1-Pyrroline-5-carboxylate => L-Glutamate. (S)-1-Pyrroline-5-carboxylate + NAD+ + 2 H2O <=> L-Glutamate + NADH + H+ (R00707, EC 1.2.1.88). Catalysed by RHH-type transcriptional regulator, proline utilization regulon repressor / proline dehydrogenase / delta 1-pyrroline-5-carboxylate dehydrogenase: BC1002_3092.
* L-Proline => Hydroxyproline. L-Proline + 2-Oxoglutarate + Oxygen <=> Hydroxyproline + Succinate + CO2 (R01252, EC 1.14.11.2). Catalysed by prolyl 4-hydroxylase: BC1002_3991, BC1002_4858.
* L-1-Pyrroline-3-hydroxy-5-carboxylate => Hydroxyproline. Hydroxyproline + NAD+ <=> L-1-Pyrroline-3-hydroxy-5-carboxylate + NADH + H+ (R03291, EC 1.5.1.2). Catalysed by pyrroline-5-carboxylate reductase: BC1002_0485.
* L-1-Pyrroline-3-hydroxy-5-carboxylate => Hydroxyproline. Hydroxyproline + NADP+ <=> L-1-Pyrroline-3-hydroxy-5-carboxylate + NADPH + H+ (R03293, EC 1.5.1.2). Catalysed by pyrroline-5-carboxylate reductase: BC1002_0485.
* L-4-Hydroxyglutamate semialdehyde => L-erythro-4-Hydroxyglutamate. L-erythro-4-Hydroxyglutamate + NADH + H+ <=> L-4-Hydroxyglutamate semialdehyde + NAD+ + H2O (R05051, EC 1.2.1.88). Catalysed by RHH-type transcriptional regulator, proline utilization regulon repressor / proline dehydrogenase / delta 1-pyrroline-5-carboxylate dehydrogenase: BC1002_3092.
* L-erythro-4-Hydroxyglutamate => (4R)-4-Hydroxy-2-oxoglutarate. D-Aspartate + (4R)-4-Hydroxy-2-oxoglutarate <=> Oxaloacetate + L-erythro-4-Hydroxyglutamate (R05053, EC 2.6.1.21). Catalysed by D-alanine transaminase: BC1002_0235.
* L-1-Pyrroline-3-hydroxy-5-carboxylate => L-erythro-4-Hydroxyglutamate. L-1-Pyrroline-3-hydroxy-5-carboxylate + NAD+ + 2 H2O <=> L-erythro-4-Hydroxyglutamate + NADH + H+ (R04444, EC 1.2.1.88). Catalysed by RHH-type transcriptional regulator, proline utilization regulon repressor / proline dehydrogenase / delta 1-pyrroline-5-carboxylate dehydrogenase: BC1002_3092.
* L-1-Pyrroline-3-hydroxy-5-carboxylate => L-erythro-4-Hydroxyglutamate. L-1-Pyrroline-3-hydroxy-5-carboxylate + NADP+ + 2 H2O <=> L-erythro-4-Hydroxyglutamate + NADPH + H+ (R04445, EC 1.2.1.88). Catalysed by RHH-type transcriptional regulator, proline utilization regulon repressor / proline dehydrogenase / delta 1-pyrroline-5-carboxylate dehydrogenase: BC1002_3092.
* L-Proline <=> D-Proline (R01255, EC 5.1.1.4). Catalysed by proline racemase: BC1002_4092.
* 1-Pyrroline-2-carboxylate => L-Proline. L-Proline + NAD+ <=> 1-Pyrroline-2-carboxylate + NADH + H+ (R01246, EC 1.5.1.1). Catalysed by 1-piperideine-2-carboxylate/1-pyrroline-2-carboxylate reductase [NAD(P)H]: BC1002_3728.
* 1-Pyrroline-2-carboxylate => L-Proline. L-Proline + NADP+ <=> 1-Pyrroline-2-carboxylate + NADPH + H+ (R01249, EC 1.5.1.1). Catalysed by 1-piperideine-2-carboxylate/1-pyrroline-2-carboxylate reductase [NAD(P)H]: BC1002_3728.
* Peptide => L-Proline. Peptide + H2O <=> L-Proline + Peptide (R00135, EC 3.4.11.5). Catalysed by proline iminopeptidase: BC1002_3195.

This pathway is Arginine and proline metabolism - Paraburkholderia atlantica CCGE1002.
KEGG pathway bge00330
Class: Metabolism > Amino acid metabolism

## Modules complete in this genome
* Proline biosynthesis, glutamate => proline (M00015)
* Arginine succinyltransferase pathway, arginine => glutamate (M00879)
* Proline degradation, proline => glutamate (M00970)
